Organism: Nocardia terrae. Proteins placed by automatic annotation (unreviewed entries).

Sub-pathway: CO(2) and NH(3) from urea (urease route)
Step 1 of 1: urease (EC 3.5.1.5). Genes: ureC (GPX89_24095, A0A7K1V1B3), ureA (GPX89_24105, A0A7K1V1L8), ureB (GPX89_24100, A0A7K1V2H5)
  urea + 2 H2O + H(+) = hydrogencarbonate + 2 NH4(+) [RHEA:20557]

Pathway: urea degradation (nitrogen metabolism) in Nocardia terrae.
